# Amino acid metabolism > biosynthesis > glutamate family > glutamate-derived amino acids > arginine > argininosuccinate synthetase

Organism: Triticum aestivum
Source: MapMan bin assignment (PLAZA 5.0)

Genes assigned to this bin (3):
- LOC123054635 (argininosuccinate synthase, chloroplastic)
- LOC123131536 (argininosuccinate synthase, chloroplastic)
- LOC123181902 (argininosuccinate synthase, chloroplastic)

Identifier: 4.1.1.1.2.3
Parent bin: Amino acid metabolism > biosynthesis > glutamate family > glutamate-derived amino acids > arginine
